Organism: Cenchrus purpureus
Source: MapMan bin assignment (PLAZA 5.0)

Genes assigned to this bin (2):
- GWHGAORA028085
- GWHGAORA053057

MapMan bin: Redox homeostasis > glutathione-based redox regulation > glutathione degradation > oxoprolinase
Identifier: 10.3.2.2
Parent bin: Redox homeostasis > glutathione-based redox regulation > glutathione degradation
